Pathway: Cationic antimicrobial peptide (CAMP) resistance - Deinococcus aquaticus
KEGG pathway daqu01503
Organism: Deinococcus aquaticus (Prokaryotes > Bacteria > Deinococcota > Deinococcus)
Derived from the reference map by orthology, which does not show that the pathway is active here.
Class: Human Diseases > Drug resistance: antimicrobial

Cationic antimicrobial peptides (CAMPs) play an important role in host defense against microbial infection and are key components of the innate immune response. These are found among all classes of life ranging from prokaryotes to humans. In addition to the natural peptides, thousands of synthetic variants have been produced. CAMPs weaken the integrity of the bacterial inner and outer membranes and subsequently kill bacterial cells. On the other hand, bacteria have developed a number of mechanisms against CAMPs. These resistance mechanisms include decreased affinity to CAMPs by substitution of anionic cell surface constituents with cationic molecules; biosynthesis and crosslinking of cell envelope components; external trapping mechanisms that bind or neutralize the CAMPs by direct secretion of proteins, or the release of CAMPs binding molecules from the host cell surface; membrane efflux pumps; and production of peptidases.

Genes
- M8445_04280: N-acetylmuramoyl-L-alanine amidase [K01448; EC 3.5.1.28]
- M8445_09495: N-acetylmuramoyl-L-alanine amidase [K01448; EC 3.5.1.28]
- M8445_14830: N-acetylmuramoyl-L-alanine amidase [K01448; EC 3.5.1.28]
- M8445_03975: S1C family serine protease [K04771; EC 3.4.21.107]
